Organism: Eragrostis curvula
Source: MapMan bin assignment (PLAZA 5.0)

Genes assigned to this bin (1):
- EJB05_06086

MapMan bin: Protein biosynthesis > ribosome biogenesis > large ribosomal subunit (LSU) > LSU processome > pre-60S ribosomal subunit nuclear export > NOC export complexes > component NOC3
Identifier: 17.1.2.2.2.1.3
Parent bin: Protein biosynthesis > ribosome biogenesis > large ribosomal subunit (LSU) > LSU processome > pre-60S ribosomal subunit nuclear export > NOC export complexes
